Tricarboxylic acid cycle in Cicer arietinum

Class: Carbohydrate metabolism. Proteins placed by automatic annotation (unreviewed entries).

Sub-pathway: succinate from succinyl-CoA (ligase route)
Step 1 of 1: succinate--CoA ligase (ADP-forming) (EC 6.2.1.5). Genes: LOC101493504 (A0A1S2XWL1), LOC101490583 (A0A1S2Z578)
  succinate + ATP + CoA = succinyl-CoA + ADP + phosphate [RHEA:17661]

Sub-pathway: fumarate from succinate (eukaryal route)
Step 1 of 1: succinate dehydrogenase (EC 1.3.5.1). Genes: LOC101492705 (A0A1S2XGB7), LOC101513215 (A0A1S2YSM2), LOC101500295 (A0A1S2YYS3)
  a quinone + succinate = fumarate + a quinol [RHEA:40523]
